ENSRNOG00000069821
Organism: Rattus norvegicus (translated from human by orthology)
Identifier: A0A8I6A2L5

Regulation collected from pathway and interaction resources:
1. Foxp3 regulates transcription of ENSRNOG00000069821 [HTRIdb; PMID 20554955]